RNA biosynthesis > DNA-dependent RNA polymerase (Pol) complexes > Pol IV catalytic components
Triticum turgidum, MapMan bin assignment (PLAZA 5.0)

Identifier: 15.1.4
Parent bin: RNA biosynthesis > DNA-dependent RNA polymerase (Pol) complexes
Child terms with annotated genes: RNA biosynthesis > DNA-dependent RNA polymerase (Pol) complexes > Pol IV catalytic components > subunit 1 (2); RNA biosynthesis > DNA-dependent RNA polymerase (Pol) complexes > Pol IV catalytic components > subunit 2 (4)

RNA biosynthesis > DNA-dependent RNA polymerase (Pol) complexes > Pol IV catalytic components > subunit 1 (2):
TRITD1Av1G044220, TRITD1Bv1G054140

RNA biosynthesis > DNA-dependent RNA polymerase (Pol) complexes > Pol IV catalytic components > subunit 2 (4):
TRITD2Av1G278480 TRITD2Bv1G243300 TRITD7Av1G169530 TRITD7Bv1G127530
